Biosynthesis of various alkaloids - Solanum verrucosum
KEGG pathway sver00996
Organism: Solanum verrucosum (Eukaryotes > Plants > Eudicots > Nightshade family)
Derived from the reference map by orthology, which does not show that the pathway is active here.
Only part of this genome's gene assignments is listed here.
Class: Metabolism > Biosynthesis of other secondary metabolites

Reactions
  4-Hydroxy-3-methoxy-benzaldehyde => Vanillylamine. 4-Hydroxy-3-methoxy-benzaldehyde + L-Alanine <=> Vanillylamine + Pyruvate (R12622, EC 2.6.1.119). Catalysed by vanillin aminotransferase: 125811438, 125835994.
  (6E)-8-Methylnon-6-enoyl-CoA + Vanillylamine => Capsaicin. (6E)-8-Methylnon-6-enoyl-CoA + Vanillylamine <=> Capsaicin + CoA (R12626, EC 2.3.2.35). Catalysed by capsaicin synthase: 125821884, 125822673.
